A KEGG organism pathway
Organism: Clostridium asparagiforme (Prokaryotes > Bacteria > Clostridia > Enterocloster)
The steps and any description are KEGG's general ones. This genome's genes are matched to them by orthology.

Interactions and regulation (reference wiring, genes placed by orthology)
  Key: -> activation, -| inhibition, => induced expression, =| repressed expression, --- binding, -+- dissociation, ..> indirect effect, -/- lost interaction, ... state change.
  Orthophosphate is linked to the complex of pstB + pstA + pstC (relation type not given)
  L-Glutamine is linked to the complex of NQ535_15265 [glnQ] + NQ535_15255 [glnH]/NQ535_15260 [glnP] + NQ535_15255 [glnH] (relation type not given)
  Lipopolysaccharide is linked to the complex of NQ535_24835 [wzt] + NQ535_24840 [wzm] (relation type not given)
  Teichoic acid is linked to NQ535_03500 [tagG] (relation type not given)
  Alkanesulfonate is linked to the complex of NQ535_16910 [ssuB]/NQ535_21205 [ssuB]/NQ535_26010 [ssuB] + NQ535_21210 [ssuC] (relation type not given)
  L-Aspartate/L-Glutamate/L-Glutamine is linked to the complex of NQ535_02945 [peb1A] + NQ535_02935 [peb1B]/NQ535_02940 [peb1B] + NQ535_02950 [peb1C] (relation type not given)
  Spermidine/Putrescine is linked to the complex of NQ535_26975 [potA] + NQ535_26980 [potB] + NQ535_26985 [potC] + NQ535_26990 [potD] (relation type not given)
  Fe3+ is linked to the complex of NQ535_15575 [afuC] group (NQ535_15575 [afuC], NQ535_23175 [afuC], NQ535_23185 [afuC], NQ535_24355 [afuC], NQ535_25180 [afuC], NQ535_25270 [afuC], NQ535_04700 [afuC], NQ535_28245 [afuC], NQ535_09910 [afuC], NQ535_20830 [afuC]) + NQ535_15580 [afuB] group (NQ535_15580 [afuB], NQ535_22670 [afuB], NQ535_23180 [afuB], NQ535_25175 [afuB], NQ535_25265 [afuB], NQ535_04705 [afuB], NQ535_09915 [afuB], NQ535_24360 [afuB]) + NQ535_25185 [afuA] group (NQ535_25185 [afuA], NQ535_25275 [afuA], NQ535_09920 [afuA], NQ535_09935 [afuA], NQ535_24365 [afuA]) (relation type not given)
  Molybdate is linked to the complex of NQ535_18190 [modC] + modB/NQ535_18190 [modC] + modA (relation type not given)
  L-Arginine/L-Lysine/L-Histidine is linked to the complex of NQ535_07225 [artP] + NQ535_07230 [artQ] + NQ535_07235 [artR] (relation type not given)
  Maltose/Maltodextrin is linked to ugpC/NQ535_22665 [msmX]/NQ535_28015 [msmX] (relation type not given)
  Galactose oligosaccharide/Cyclomaltodextrin/Maltodextrin is linked to ugpC/NQ535_22665 [msmX]/NQ535_28015 [msmX] (relation type not given)
  L-Lysine is linked to the complex of NQ535_22085 [lysY] + NQ535_22090 [lysX2] + NQ535_22095 [lysX1] (relation type not given)
  L-Valine/L-Leucine/L-Isoleucine is linked to the complex of NQ535_17035 [livF] group (NQ535_17035 [livF], NQ535_01230 [livF], NQ535_01635 [livF], NQ535_02710 [livF], NQ535_27680 [livF], NQ535_13345 [livF], NQ535_14720 [livF]) + NQ535_17040 [livG] group (NQ535_17040 [livG], NQ535_01225 [livG], NQ535_01630 [livG], NQ535_02705 [livG], NQ535_27685 [livG], NQ535_13340 [livG], NQ535_14715 [livG]) + NQ535_02700 [livM]/NQ535_13335 [livM]/NQ535_14710 [livM] + NQ535_27695 [livH]/NQ535_13330 [livH]/NQ535_14705 [livH] (relation type not given)
  Bacitracin is linked to NQ535_16025 [braD] (relation type not given)
  Melibiose/Raffinose/Isomaltotriose is linked to the complex of ugpC/NQ535_22665 [msmX]/NQ535_28015 [msmX] + NQ535_02990 [msmG]/NQ535_10090 [msmG]/NQ535_11590 [msmG] + NQ535_02985 [msmF]/NQ535_09955 [msmF]/NQ535_10085 [msmF] (relation type not given)
  Mannitol/D-Sorbitol is linked to ugpC/NQ535_22665 [msmX]/NQ535_28015 [msmX] (relation type not given)
  D-Methionine is linked to the complex of NQ535_11810 [metN] + NQ535_11815 [metI] + NQ535_11820 [metQ] (relation type not given)
  Sucrose/Maltose/alpha,alpha-Trehalose is linked to ugpC/NQ535_22665 [msmX]/NQ535_28015 [msmX] (relation type not given)
  Pectate/D-Galacturonate is linked to the complex of NQ535_23295 [togN]/NQ535_25005 [togN]/NQ535_25055 [togN] + NQ535_23300 [togM]/NQ535_25010 [togM]/NQ535_25060 [togM] (relation type not given)
  Aldotetraouronic acid is linked to the complex of NQ535_01875 [lplC] + NQ535_01870 [lplB] + NQ535_01880 [lplA] (relation type not given)
  Oligopeptide is linked to the complex of NQ535_18785 [oppF] group (NQ535_18785 [oppF], NQ535_01405 [oppF], NQ535_01485 [oppF], NQ535_04995 [oppF]) + NQ535_18790 [oppD]/NQ535_01480 [oppD]/NQ535_04990 [oppD] + NQ535_18795 [oppC]/NQ535_01475 [oppC]/NQ535_04985 [oppC] + NQ535_18800 [oppB]/NQ535_01470 [oppB]/NQ535_04980 [oppB] + NQ535_18805 [oppA] (relation type not given)
  Glutathione is linked to NQ535_09200 [gsiC] (relation type not given)
  Nickel(2+) is linked to the complex of NQ535_12600 [nikE] + NQ535_12605 [nikA] (relation type not given)
  Cellobiose is linked to ugpC/NQ535_22665 [msmX]/NQ535_28015 [msmX] (relation type not given)
  alpha-1,5-L-Arabinobiose/alpha-1,5-L-Arabinotriose/alpha-1,5-L-Arabinotetraose is linked to ugpC/NQ535_22665 [msmX]/NQ535_28015 [msmX] (relation type not given)
  Chitobiose is linked to ugpC/NQ535_22665 [msmX]/NQ535_28015 [msmX] (relation type not given)
  D-Glucose/D-Mannose is linked to ugpC/NQ535_22665 [msmX]/NQ535_28015 [msmX] (relation type not given)
  Adenosine/Inosine/Uridine is linked to the complex of NQ535_15140 [bmpA] + NQ535_15155 [nupC] group (NQ535_15155 [nupC], NQ535_17435 [nupC], NQ535_20335 [nupC], NQ535_25145 [nupC], NQ535_26830 [nupC], NQ535_08470 [nupC]) + NQ535_15145 [nupA] group (NQ535_15145 [nupA], NQ535_17445 [nupA], NQ535_20330 [nupA], NQ535_25155 [nupA], NQ535_06235 [nupA], NQ535_26840 [nupA], NQ535_08480 [nupA]) + NQ535_15150 [nupB]/NQ535_20340 [nupB]/NQ535_25150 [nupB] (relation type not given)
  Zinc cation is linked to the complex of NQ535_09395 [znuC] + NQ535_09400 [znuB] (relation type not given)
  Methyl beta-D-galactoside is linked to the complex of NQ535_10235 [mglA]/NQ535_14070 [mglA] + NQ535_10240 [mglC]/NQ535_14075 [mglC] (relation type not given)
  AI-2/D-Ribose/D-Xylose is linked to the complex of NQ535_16145 [rbsA] group (NQ535_16145 [rbsA], NQ535_21465 [rbsA], NQ535_25935 [rbsA], NQ535_00980 [rbsA], NQ535_03365 [rbsA], NQ535_05955 [rbsA]) + NQ535_03370 [rbsC]/NQ535_05950 [rbsC] (relation type not given)
  D-Galactofuranose is linked to the complex of NQ535_14575 [ytfQ] + NQ535_16870 [ytfR]/NQ535_27650 [ytfR]/NQ535_14595 [ytfR] + NQ535_27645 [ytfT]/NQ535_14600 [ytfT]/NQ535_14605 [ytfT] (relation type not given)
  Biotin is linked to the complex of NQ535_24320 [ecfT]/NQ535_12650 [ecfT]/NQ535_00365 [ecfT] + NQ535_24330 [ecfA1] + NQ535_24325 [ecfA2] (relation type not given)
  sn-Glycerol 3-phosphate is linked to the complex of NQ535_19790 [ugpC]/NQ535_22900 [ugpC] + NQ535_19780 [ugpE]/NQ535_22905 [ugpE]/NQ535_26090 [ugpE] + NQ535_19785 [ugpA]/NQ535_22910 [ugpA]/NQ535_26095 [ugpA] + NQ535_22915 [ugpB]/NQ535_26100 [ugpB] (relation type not given)
  Inositol 1-phosphate is linked to NQ535_20020 [inoK] (relation type not given)

Genes
  NQ535_21210: ABC transporter permease [K15554]
  NQ535_16910: ABC transporter ATP-binding protein [K15555; EC 7.6.2.14]
  NQ535_21205: ABC transporter ATP-binding protein [K15555; EC 7.6.2.14]
  NQ535_26010: ABC transporter ATP-binding protein [K15555; EC 7.6.2.14]
  modA (NQ535_18200): molybdate ABC transporter substrate-binding protein [K02020]
  NQ535_18190: ATP-binding cassette domain-containing protein [K02017, K02018; EC 7.3.2.5]
  modB (NQ535_18195): molybdate ABC transporter permease subunit [K02018]
  NQ535_25185: ABC transporter substrate-binding protein [K02012]
  NQ535_25275: extracellular solute-binding protein [K02012]
  NQ535_09920: ABC transporter substrate-binding protein [K02012]
  NQ535_09935: extracellular solute-binding protein [K02012]
  NQ535_24365: ABC transporter substrate-binding protein [K02012]
  NQ535_15580: iron ABC transporter permease [K02011]
  NQ535_22670: iron ABC transporter permease [K02011]
  NQ535_23180: iron ABC transporter permease [K02011]
  NQ535_25175: iron ABC transporter permease [K02011]
  NQ535_25265: iron ABC transporter permease [K02011]
  NQ535_04705: iron ABC transporter permease [K02011]
  NQ535_09915: iron ABC transporter permease [K02011]
  NQ535_24360: iron ABC transporter permease [K02011]
  NQ535_15575: ABC transporter ATP-binding protein [K02010; EC 7.2.2.7]
  NQ535_23175: ABC transporter ATP-binding protein [K02010; EC 7.2.2.7]
  NQ535_23185: ABC transporter ATP-binding protein [K02010; EC 7.2.2.7]
  NQ535_24355: ABC transporter ATP-binding protein [K02010; EC 7.2.2.7]
  NQ535_25180: ABC transporter ATP-binding protein [K02010; EC 7.2.2.7]
  NQ535_25270: ABC transporter ATP-binding protein [K02010; EC 7.2.2.7]
  NQ535_04700: ABC transporter ATP-binding protein [K02010; EC 7.2.2.7]
  NQ535_28245: ABC transporter ATP-binding protein [K02010; EC 7.2.2.7]
  NQ535_09910: ABC transporter ATP-binding protein [K02010; EC 7.2.2.7]
  NQ535_20830: ABC transporter ATP-binding protein [K02010; EC 7.2.2.7]
  NQ535_26990: ABC transporter substrate-binding protein [K11069]
  NQ535_26985: ABC transporter permease [K11070]
  NQ535_26980: ABC transporter permease [K11071]
  NQ535_26975: ABC transporter ATP-binding protein [K11072; EC 7.6.2.11]
  ugpC (NQ535_18725): sn-glycerol-3-phosphate ABC transporter ATP-binding protein UgpC [K10112; EC 7.5.2.-]
  NQ535_22665: ABC transporter ATP-binding protein [K10112; EC 7.5.2.-]
  NQ535_28015: ABC transporter ATP-binding protein [K10112; EC 7.5.2.-]
  NQ535_02985: sugar ABC transporter permease [K10118]
  NQ535_09955: sugar ABC transporter permease [K10118]
  NQ535_10085: sugar ABC transporter permease [K10118]
  NQ535_02990: carbohydrate ABC transporter permease [K10119]
  NQ535_10090: carbohydrate ABC transporter permease [K10119]
  NQ535_11590: carbohydrate ABC transporter permease [K10119]
  NQ535_23300: sugar ABC transporter permease [K10193]
  NQ535_25010: sugar ABC transporter permease [K10193]
  NQ535_25060: sugar ABC transporter permease [K10193]
  NQ535_23295: carbohydrate ABC transporter permease [K10194]
  NQ535_25005: carbohydrate ABC transporter permease [K10194]
  NQ535_25055: carbohydrate ABC transporter permease [K10194]
  NQ535_01880: ABC transporter substrate-binding protein [K17318]
  NQ535_01870: ABC transporter permease subunit [K17319]
  NQ535_01875: carbohydrate ABC transporter permease [K17320]
  chvE (NQ535_21245): sugar ABC transporter substrate-binding protein [K10546]
  gguB (NQ535_21235): sugar ABC transporter permease [K10547]
  gguA (NQ535_21240): sugar ABC transporter ATP-binding protein [K10548; EC 7.5.2.-]
  NQ535_15140: BMP family ABC transporter substrate-binding protein [K07335]
  NQ535_15150: ABC transporter permease [K23535]
  NQ535_20340: ABC transporter permease [K23535]
  NQ535_25150: ABC transporter permease [K23535]
  NQ535_15155: ABC transporter permease [K23536]
  NQ535_17435: ABC transporter permease [K23536]
  NQ535_20335: ABC transporter permease [K23536]
  NQ535_25145: ABC transporter permease [K23536]
  NQ535_26830: ABC transporter permease [K23536]
  NQ535_08470: ABC transporter permease [K23536]
  NQ535_15145: ABC transporter ATP-binding protein [K23537]
  NQ535_17445: ABC transporter ATP-binding protein [K23537]
  NQ535_20330: ABC transporter ATP-binding protein [K23537]
  NQ535_25155: ABC transporter ATP-binding protein [K23537]
  NQ535_06235: ABC transporter ATP-binding protein [K23537]
  NQ535_26840: ABC transporter ATP-binding protein [K23537]
  NQ535_08480: ABC transporter ATP-binding protein [K23537]
  NQ535_03370: ABC transporter permease [K10440]
  NQ535_05950: ABC transporter permease [K10440]
  NQ535_16145: sugar ABC transporter ATP-binding protein [K10441; EC 7.5.2.7]
  NQ535_21465: sugar ABC transporter ATP-binding protein [K10441; EC 7.5.2.7]
  NQ535_25935: sugar ABC transporter ATP-binding protein [K10441; EC 7.5.2.7]
  NQ535_00980: sugar ABC transporter ATP-binding protein [K10441; EC 7.5.2.7]
  NQ535_03365: sugar ABC transporter ATP-binding protein [K10441; EC 7.5.2.7]
  NQ535_05955: sugar ABC transporter ATP-binding protein [K10441; EC 7.5.2.7]
  rbsD (NQ535_19770): D-ribose pyranase [K06726; EC 5.4.99.62]
  NQ535_14575: ABC transporter substrate-binding protein [K23508]
  NQ535_27645: ABC transporter permease [K23509]
  NQ535_14600: ABC transporter permease [K23509]
  NQ535_14605: sugar ABC transporter permease YjfF [K23509]
  NQ535_16870: sugar ABC transporter ATP-binding protein [K10820; EC 7.5.2.9]
  NQ535_27650: sugar ABC transporter ATP-binding protein [K10820; EC 7.5.2.9]
  NQ535_14595: sugar ABC transporter ATP-binding protein [K10820; EC 7.5.2.9]
  NQ535_10240: beta-methylgalactoside transporter [K10541]
  NQ535_14075: beta-methylgalactoside transporter [K10541]
  NQ535_10235: sugar ABC transporter ATP-binding protein [K10542; EC 7.5.2.11]
  NQ535_14070: sugar ABC transporter ATP-binding protein [K10542; EC 7.5.2.11]
  NQ535_20020: ABC transporter ATP-binding protein [K17240]
  NQ535_22915: ABC transporter substrate-binding protein [K05813]
  NQ535_26100: ABC transporter substrate-binding protein [K05813]
  NQ535_19785: sugar ABC transporter permease [K05814]
  NQ535_22910: sugar ABC transporter permease [K05814]
  NQ535_26095: sugar ABC transporter permease [K05814]
  NQ535_19780: carbohydrate ABC transporter permease [K05815]
  NQ535_22905: carbohydrate ABC transporter permease [K05815]
  NQ535_26090: carbohydrate ABC transporter permease [K05815]
  NQ535_19790: ABC transporter ATP-binding protein [K05816; EC 7.6.2.10]
  NQ535_22900: ABC transporter ATP-binding protein [K05816; EC 7.6.2.10]
  pstC (NQ535_00695): phosphate ABC transporter permease subunit PstC [K02037]
  pstA (NQ535_00700): phosphate ABC transporter permease PstA [K02038]
  pstB (NQ535_00705): phosphate ABC transporter ATP-binding protein PstB [K02036; EC 7.3.2.1]
  NQ535_15255: transporter substrate-binding domain-containing protein [K10036, K10037]
  NQ535_15260: amino acid ABC transporter permease [K10037]
  NQ535_15265: amino acid ABC transporter ATP-binding protein [K10038; EC 7.4.2.1]
  NQ535_02945: transporter substrate-binding domain-containing protein [K10039]
  NQ535_02935: amino acid ABC transporter permease [K10040]
  NQ535_02940: amino acid ABC transporter permease [K10040]
  NQ535_02950: amino acid ABC transporter ATP-binding protein [K10041; EC 7.4.2.1]
  NQ535_07225: basic amino acid ABC transporter substrate-binding protein [K23059]
  NQ535_07230: amino acid ABC transporter permease [K17077]
  NQ535_07235: amino acid ABC transporter ATP-binding protein [K23060; EC 7.4.2.1]
  NQ535_22095: transporter substrate-binding domain-containing protein [K17073]
  NQ535_22090: amino acid ABC transporter permease [K17074]
  NQ535_22085: amino acid ABC transporter ATP-binding protein [K17076]
  NQ535_27695: branched-chain amino acid ABC transporter permease [K01997]
  NQ535_13330: branched-chain amino acid ABC transporter permease [K01997]
  NQ535_14705: branched-chain amino acid ABC transporter permease [K01997]
  NQ535_02700: branched-chain amino acid ABC transporter permease [K01998]
  NQ535_13335: branched-chain amino acid ABC transporter permease [K01998]
  NQ535_14710: branched-chain amino acid ABC transporter permease [K01998]
  NQ535_17040: ABC transporter ATP-binding protein [K01995]
  NQ535_01225: ABC transporter ATP-binding protein [K01995]
  NQ535_01630: ABC transporter ATP-binding protein [K01995]
  NQ535_02705: ABC transporter ATP-binding protein [K01995]
  NQ535_27685: ABC transporter ATP-binding protein [K01995]
  NQ535_13340: ABC transporter ATP-binding protein [K01995]
  NQ535_14715: ABC transporter ATP-binding protein [K01995]
  NQ535_17035: ABC transporter ATP-binding protein [K01996]
  NQ535_01230: ABC transporter ATP-binding protein [K01996]
  NQ535_01635: ABC transporter ATP-binding protein [K01996]
  NQ535_02710: ABC transporter ATP-binding protein [K01996]
  NQ535_27680: ABC transporter ATP-binding protein [K01996]
  NQ535_13345: ABC transporter ATP-binding protein [K01996]
  NQ535_14720: ABC transporter ATP-binding protein [K01996]
  NQ535_11820: MetQ/NlpA family ABC transporter substrate-binding protein [K02073]
  NQ535_11815: ABC transporter permease [K02072]
  NQ535_11810: ATP-binding cassette domain-containing protein [K02071]
  NQ535_18805: peptide ABC transporter substrate-binding protein [K15580]
  NQ535_18800: ABC transporter permease [K15581]
  NQ535_01470: ABC transporter permease [K15581]
  NQ535_04980: ABC transporter permease [K15581]
  NQ535_18795: ABC transporter permease [K15582]
  NQ535_01475: ABC transporter permease [K15582]
  NQ535_04985: ABC transporter permease [K15582]
  NQ535_18790: ABC transporter ATP-binding protein [K15583]
  NQ535_01480: ABC transporter ATP-binding protein [K15583]
  NQ535_04990: ABC transporter ATP-binding protein [K15583]
  NQ535_18785: ATP-binding cassette domain-containing protein [K10823]
  NQ535_01405: ABC transporter ATP-binding protein [K10823]
  NQ535_01485: dipeptide ABC transporter ATP-binding protein [K10823]
  NQ535_04995: ATP-binding cassette domain-containing protein [K10823]
  NQ535_12605: nickel ABC transporter substrate-binding protein [K15584]
  NQ535_12600: dipeptide/oligopeptide/nickel ABC transporter ATP-binding protein [K10824; EC 7.2.2.11]
  NQ535_09200: ABC transporter permease [K13890]
  NQ535_09400: metal ABC transporter permease [K09816]
  NQ535_09395: metal ABC transporter ATP-binding protein [K09817; EC 7.2.2.20]
  NQ535_24320: energy-coupling factor transporter transmembrane protein EcfT [K16785]
  NQ535_12650: energy-coupling factor transporter transmembrane protein EcfT [K16785]
  NQ535_00365: energy-coupling factor transporter transmembrane protein EcfT [K16785]
  NQ535_24330: energy-coupling factor transporter ATPase [K16786; EC 7.-.-.-]
  NQ535_24325: energy-coupling factor transporter ATPase [K16787; EC 7.-.-.-]
  NQ535_24840: ABC transporter permease [K09690]
  NQ535_24835: ABC transporter ATP-binding protein [K09691; EC 7.5.2.14]
  NQ535_03500: ABC transporter permease [K09692]
  NQ535_12540: ABC transporter permease [K20461]
  NQ535_12530: ABC transporter ATP-binding protein [K20459]
  NQ535_16025: ABC transporter ATP-binding protein [K19083]
  ftsE (NQ535_18715): cell division ATP-binding protein FtsE [K09812]
  NQ535_13370: DUF6449 domain-containing protein [K16919]
  NQ535_13365: ABC transporter ATP-binding protein [K16921]
  NQ535_12290: ABC transporter ATP-binding protein/permease [K14698; EC 7.-.-.-]
  NQ535_12425: ABC transporter ATP-binding protein/permease [K14698; EC 7.-.-.-]
  NQ535_12445: ABC transporter ATP-binding protein/permease [K14698; EC 7.-.-.-]
  NQ535_12505: ABC transporter ATP-binding protein/permease [K14698; EC 7.-.-.-]
  NQ535_12565: ABC transporter ATP-binding protein/permease [K14698; EC 7.-.-.-]
  NQ535_00355: ABC transporter ATP-binding protein/permease [K14698; EC 7.-.-.-]
  NQ535_12285: ABC transporter ATP-binding protein/permease [K14699; EC 7.-.-.-]
  NQ535_12450: ABC transporter ATP-binding protein/permease [K14699; EC 7.-.-.-]
  NQ535_12510: ABC transporter ATP-binding protein/permease [K14699; EC 7.-.-.-]
  NQ535_12570: ABC transporter ATP-binding protein/permease [K14699; EC 7.-.-.-]
  NQ535_00350: ABC transporter ATP-binding protein/permease [K14699; EC 7.-.-.-]
  NQ535_18465: ABC transporter ATP-binding protein/permease [K18887]
  NQ535_21355: ABC transporter ATP-binding protein/permease [K18887]
  NQ535_22580: ABC transporter ATP-binding protein/permease [K18887]
  NQ535_10600: ABC transporter ATP-binding protein/permease [K18887]
  NQ535_11555: ABC transporter ATP-binding protein/permease [K18887]
  NQ535_11905: ABC transporter ATP-binding protein/permease [K18887]
  NQ535_18460: ABC transporter ATP-binding protein/permease [K18888]
  NQ535_21360: ABC transporter ATP-binding protein/permease [K18888]
  NQ535_22585: ABC transporter ATP-binding protein/permease [K18888]
  NQ535_10605: ABC transporter ATP-binding protein/permease [K18888]
  NQ535_11560: ABC transporter ATP-binding protein/permease [K18888]
  NQ535_11910: ABC transporter ATP-binding protein/permease [K18888]
  NQ535_14560: ABC transporter ATP-binding protein/permease [K18888]
  abc-f (NQ535_00610): ABC-F type ribosomal protection protein [K18231]

Compounds on the reference map, across all species
Orthophosphate; L-Glutamate; D-Glucose; Heme; Manganese; Glycine; Zinc cation; L-Alanine; L-Lysine; L-Aspartate; Glutathione; Sulfate; L-Arginine; L-Glutamine; L-Serine; Copper; L-Ornithine; L-Phenylalanine; Urea; Nitrite; Sucrose; sn-Glycerol 3-phosphate; D-Fructose; Oligopeptide; Dipeptide; Choline; Glycerol; Biotin; D-Ribose; L-Leucine; Putrescine; L-Histidine; myo-Inositol; N-Acetyl-D-glucosamine; L-Proline; L-Amino acid; D-Mannose; Cobalt ion; D-Xylose; L-Valine; Cellobiose; L-Threonine; Maltose; Adenosine; Lactose; Nitrate; Taurine; Riboflavin; L-Arabinose; HCO3-; Nickel; Inosine; Uridine; Spermidine; Thiosulfate; Deoxyguanosine; D-Galacturonate; Lipopolysaccharide; Thiamine; Xylitol; Guanosine; Mannitol; L-Isoleucine; 5-Aminolevulinate; Pectate; Cytidine; Carnitine; L-Cystine; Raffinose; Erythritol; Deoxyuridine; Deoxyadenosine; Betaine; D-Sorbitol; D-Methionine; Phospholipid; Deoxycytidine; Choline sulfate; Cyclomaltodextrin; alpha,alpha-Trehalose; Orthophosphoric monoester; Hydroxyproline; Inositol 1-phosphate; 4-Trimethylammoniobutanoate; 4-Amino-5-hydroxymethyl-2-methylpyrimidine; Sodium cation; Cyanate; D-Allose; Phthalate; Xylobiose; Bacitracin; Chitobiose; Nopaline; D-Rhamnose; Xanthosine; Lipoprotein; Maltotriose; Maltodextrin; Oleandomycin; Isomaltotriose; Digalacturonate; 2-Aminoethylphosphonate; Galactose oligosaccharide; Methyl beta-D-galactoside; (E)-4-(Trimethylammonio)but-2-enoate; Octopine; Ciprofloxacin; Melibiose; Deoxyinosine; Vitamin B12; Fe(III)hydroxamate; Fe(III)dicitrate; Fe-enterobactin; Molybdate; Norfloxacin; Capsular polysaccharide; Lipo-oligosaccharide; Teichoic acid; Hemine; Sparfloxacin; Moxifloxacin; Polymyxin B; Colistin sulfate; Fe2+; Fe3+; Alkanesulfonate; Coelichelin; AI-2; Mannopine; Nickel(2+); N-Formyl-4-amino-5-aminomethyl-2-methylpyrimidine; alpha-1,5-L-Arabinobiose; alpha-1,5-L-Arabinotriose; alpha-1,5-L-Arabinotetraose; Aldotetraouronic acid; Tungstate; D-Galactofuranose; S-Methyl-L-cysteine; Maltotetraose

This pathway is ABC transporters - Clostridium asparagiforme.
KEGG pathway casp02010
Class: Environmental Information Processing > Membrane transport

The ATP-binding cassette (ABC) transporters form one of the largest known protein families, and are widespread in bacteria, archaea, and eukaryotes. They couple ATP hydrolysis to active transport of a wide variety of substrates such as ions, sugars, lipids, sterols, peptides, proteins, and drugs. The structure of a prokaryotic ABC transporter usually consists of three components; typically two integral membrane proteins each having six transmembrane segments, two peripheral proteins that bind and hydrolyze ATP, and a periplasmic (or lipoprotein) substrate-binding protein. Many of the genes for the three components form operons as in fact observed in many bacterial and archaeal genomes. On the other hand, in a typical eukaryotic ABC transporter, the membrane spanning protein and the ATP-binding protein are fused, forming a multi-domain protein with the membrane-spanning domain (MSD) and the nucleotide-binding domain (NBD).
